One subsystem of AGORA2 Lachnospiraceae nov ERR1022272, a genome-scale metabolic model of Lachnospiraceae nov ERR1022272, version 2.01: 10 reactions and 11 genes.
Reactions are grouped by the subsystem they have in other AGORA2 strains.

- apoprotein + CoA → acyl carrier protein + H+ + adenosine 3,5-bismonophosphate(4-) in the cytoplasm. acyl-carrier protein synthase (EC 2.7.8.7), encoded by ERR1022272.contigs.RAST.CDS.1339. MetaNetX MNXR81542.
- 3-methyl-2-oxobutanoate + H2O + 5,10-Methylenetetrahydrofolate → 2-Dehydropantoate + 5,6,7,8-Tetrahydrofolate in the cytoplasm. 3-methyl-2-oxobutanoate hydroxymethyltransferase (EC 2.1.2.11), no gene assigned. MetaNetX MNXR3626.
- 2-Dehydropantoate + H+ + NADPH ⇌ NADP+ + (R)-Pantoate in the cytoplasm. 2 dehydropantoate 2 reductase (EC 1.1.1.169), encoded by ERR1022272.contigs.RAST.CDS.3470 or ERR1022272.contigs.RAST.CDS.1428 or ERR1022272.contigs.RAST.CDS.103 or ERR1022272.contigs.RAST.CDS.337 or ERR1022272.contigs.RAST.CDS.104. MetaNetX MNXR1788.
- beta-alanine + ATP + (R)-Pantoate → AMP + H+ + (R)-Pantothenate + Diphosphate in the cytoplasm. pantothenate synthase (EC 6.3.2.1), encoded by ERR1022272.contigs.RAST.CDS.2022. MetaNetX MNXR4088.
- ATP + (R)-Pantothenate → D-4-Phosphopantothenate + ADP + H+ in the cytoplasm. Pantothenate Kinase (EC 2.7.1.33), encoded by ERR1022272.contigs.RAST.CDS.3206. Rhea 16376; KEGG R03018; MetaNetX MNXR103050.
- D-4-Phosphopantothenate + ATP + L-cysteine → N-((R)-4-Phosphopantothenoyl)-L-cysteine + AMP + H+ + Diphosphate in the cytoplasm. Phosphopantothenate-Cysteine Ligase (EC 6.3.2.-, 6.3.2.5), encoded by ERR1022272.contigs.RAST.CDS.3208. Rhea 25159; KEGG R04230; MetaNetX MNXR103120.
- N-((R)-4-Phosphopantothenoyl)-L-cysteine + H+ → CO2 + Pantetheine 4-phosphate in the cytoplasm. Phosphopantothenoylcysteine Decarboxylase (EC 4.1.1.36), encoded by ERR1022272.contigs.RAST.CDS.3208 and ERR1022272.contigs.RAST.CDS.3208. Rhea 16796; KEGG R03269; MetaNetX MNXR103098.
- ATP + H+ + Pantetheine 4-phosphate → Dephospho-CoA + Diphosphate in the cytoplasm. Phosphopantetheine Adenylyltransferase (Ec 2.7.7.3), encoded by ERR1022272.contigs.RAST.CDS.1813. MetaNetX MNXR4514.
- ATP + Dephospho-CoA → ADP + CoA + H+ in the cytoplasm. Dephospho Coenzyme A Kinase (EC 2.7.1.24), encoded by ERR1022272.contigs.RAST.CDS.292. Rhea 18248; KEGG R00130; MetaNetX MNXR97762.
- D-4-Phosphopantothenate + CTP + L-cysteine → N-((R)-4-Phosphopantothenoyl)-L-cysteine + CMP + H+ + Diphosphate in the cytoplasm. (R)-4-Phosphopantothenate:L-Cysteine Ligase Ec:6.3.2.5, encoded by ERR1022272.contigs.RAST.CDS.3208. MetaNetX MNXR4400.

Genes: ERR1022272.contigs.RAST.CDS.1339, ERR1022272.contigs.RAST.CDS.292, ERR1022272.contigs.RAST.CDS.3470, ERR1022272.contigs.RAST.CDS.1428, ERR1022272.contigs.RAST.CDS.103, ERR1022272.contigs.RAST.CDS.337, ERR1022272.contigs.RAST.CDS.104, ERR1022272.contigs.RAST.CDS.2022, ERR1022272.contigs.RAST.CDS.3206, ERR1022272.contigs.RAST.CDS.3208, ERR1022272.contigs.RAST.CDS.1813

Subsystem: CoA synthesis